# RNA processing > RNA homeostasis > mRNA quality control

Organism: Oryza sativa Japonica Group
Source: MapMan bin assignment (MapMan store resource 541)

RNA processing > RNA homeostasis > mRNA quality control > regulatory protein (RGG) (4):
- LOC4324091 (RGG repeats nuclear RNA binding protein A)
- LOC4324661 (RGG repeats nuclear RNA binding protein A)
- LOC4339423 (RGG repeats nuclear RNA binding protein A)
- LOC4339782 (RGG repeats nuclear RNA binding protein A)

RNA processing > RNA homeostasis > mRNA quality control > regulatory protein (LARP6) (6):
LOC4325141, LOC4333271, LOC4342177, LOC4346201, LOC4350201, LOC9269121

RNA processing > RNA homeostasis > mRNA quality control > RNA chaperone (CSP) (3):
- LOC4328119 (glycine-rich protein 2)
- LOC4344581 (glycine-rich protein 2)
- LOC_Os01g36570

Identifier: 16.4.1
Parent bin: RNA processing > RNA homeostasis
Child terms with annotated genes: RNA processing > RNA homeostasis > mRNA quality control > regulatory protein (RGG) (4); RNA processing > RNA homeostasis > mRNA quality control > regulatory protein (LARP6) (6); RNA processing > RNA homeostasis > mRNA quality control > RNA chaperone (CSP) (3)
